A KEGG organism pathway
Organism: Novosphingobium decolorationis (Prokaryotes > Bacteria > Alphaproteobacteria > Novosphingobium)
Derived from the reference map by orthology, which does not show that the pathway is active here.
Only part of this genome's gene assignments is listed here.

## Reactions
- 3-Hydroxyanthranilate => Cinnavalininate. 2 3-Hydroxyanthranilate + 4 Oxygen <=> Cinnavalininate + 2 Superoxide + 2 Hydrogen peroxide + 2 H+ (R02670, EC 1.11.1.21, 1.11.1.6). Catalysed by catalase: HT578_00400, HT578_12325; catalase-peroxidase: katG (HT578_05760), katG (HT578_19185).
- Indole-3-acetaldehyde => Indole-3-acetate. Indole-3-acetaldehyde + NAD+ + H2O <=> Indole-3-acetate + NADH + H+ (R02678, EC 1.2.1.3). Catalysed by aldehyde dehydrogenase (NAD+): HT578_07475, HT578_09115.
- (Indol-3-yl)acetamide => Indole-3-acetate. (Indol-3-yl)acetamide + H2O <=> Indole-3-acetate + Ammonia (R03096, EC 3.5.1.4). Catalysed by amidase: HT578_10830, HT578_14560.
- 2-Oxoadipate => Glutaryl-CoA. 2-Oxoadipate + CoA + NAD+ <=> Glutaryl-CoA + CO2 + NADH + H+ (R01933, EC 1.2.1.-). Catalysed by dihydrolipoyl dehydrogenase: lpdA (HT578_01630), HT578_14770, lpdA (HT578_19425); 2-oxoglutarate dehydrogenase E2 component (dihydrolipoamide succinyltransferase): odhB (HT578_19430).
- Crotonoyl-CoA => (S)-3-Hydroxybutanoyl-CoA. (S)-3-Hydroxybutanoyl-CoA <=> Crotonoyl-CoA + H2O (R03026, EC 4.2.1.17). Catalysed by enoyl-CoA hydratase: HT578_19975; 3-hydroxyacyl-CoA dehydrogenase / enoyl-CoA hydratase / 3-hydroxybutyryl-CoA epimerase: HT578_01865.
- (S)-3-Hydroxybutanoyl-CoA => Acetoacetyl-CoA. (S)-3-Hydroxybutanoyl-CoA + NAD+ <=> Acetoacetyl-CoA + NADH + H+ (R01975, EC 1.1.1.35). Catalysed by 3-hydroxyacyl-CoA dehydrogenase / enoyl-CoA hydratase / 3-hydroxybutyryl-CoA epimerase: HT578_01865.
- Acetoacetyl-CoA => Acetyl-CoA. 2 Acetyl-CoA <=> CoA + Acetoacetyl-CoA (R00238, EC 2.3.1.16, 2.3.1.9). Catalysed by acetyl-CoA C-acetyltransferase: HT578_01830, HT578_01860, HT578_02985, HT578_04350, HT578_14065, HT578_14190.
- 5-Hydroxyindoleacetaldehyde => 5-Hydroxyindoleacetate. 5-Hydroxyindoleacetaldehyde + NAD+ + H2O <=> 5-Hydroxyindoleacetate + H+ + NADH (R04903, EC 1.2.1.3). Catalysed by aldehyde dehydrogenase (NAD+): HT578_07475, HT578_09115.

Name of this pathway: Tryptophan metabolism - Novosphingobium decolorationis
KEGG pathway ndr00380
Class: Metabolism > Amino acid metabolism
